Organism: Rattus rattus
Source: Rat Genome Database Pathway Ontology annotations
Evidence codes: ISO sequence orthology

Genes annotated directly (1):
- Ireb2 (iron responsive element binding protein 2): ISO PMID:35720183

Pathway: ferroptosis pathway
Ferroptosis is a non-apoptotic form of programmed cell death that is triggered by conditions or molecules that inhibit the Gpx4 function. Loss of function of glutathione peroxidase GPX4 results in accumulation of lipid-based reactive oxygen species (ROS).
Identifier: PW:0002626
Parent terms: is a non-apoptotic cell death pathway
